Pathway: ABC transporters - Pseudoalteromonas distincta
KEGG pathway pdv02010
Organism: Pseudoalteromonas distincta (Prokaryotes > Bacteria > other Gammaproteobacteria > Pseudoalteromonas)
Derived from the reference map by orthology, which does not show that the pathway is active here.
Class: Environmental Information Processing > Membrane transport

[Interactions and regulation (reference wiring, genes placed by orthology)]
* Orthophosphate is linked to the complex of FFU37_13750 [pstB] + pstA + FFU37_13760 [pstC] + pstS (relation type not given).
* Sodium cation is linked to the complex of FFU37_07140 [natA] + FFU37_07135 [natB] (relation type not given).
* Fe3+ is linked to the complex of FFU37_07060 [afuC]/FFU37_13360 [afuC] + FFU37_07055 [afuB]/FFU37_13365 [afuB] + FFU37_04980 [afuA]/FFU37_07050 [afuA]/FFU37_13370 [afuA] (relation type not given).
* Molybdate is linked to the complex of FFU37_00255 [modF] + FFU37_08130 [modC] + modB + modA (relation type not given).
* Lipoprotein is linked to the complex of lolD + FFU37_06075 [lolC_E_F]/FFU37_06085 [lolC_E_F] (relation type not given).
* Lipopolysaccharide is linked to the complex of lptB + lptG + lptF (relation type not given).
* Heme is linked to the complex of ccmA + ccmB + FFU37_03365 [ccmC] (relation type not given).
* Maltose/Maltodextrin is linked to FFU37_06725 [malK] (relation type not given).
* Galactose oligosaccharide/Cyclomaltodextrin/Maltodextrin is linked to FFU37_06725 [malK] (relation type not given).
* Mannitol/D-Sorbitol is linked to the complex of FFU37_06725 [malK] + FFU37_06720 [smoG] + FFU37_06715 [smoF] + FFU37_06710 [smoE] (relation type not given).
* alpha,alpha-Trehalose/Maltose is linked to FFU37_06725 [malK] (relation type not given).
* Phospholipid is linked to the complex of FFU37_01510 [mlaF] + mlaE + FFU37_01525 [mlaC]/FFU37_09275 [mlaC] + mlaD + FFU37_01530 [mlaB] (relation type not given).
* Vitamin B12 is linked to FFU37_12775 [btuF] (relation type not given).
* Adenosine/Inosine/Uridine is linked to the complex of FFU37_18665 [bmpA] + FFU37_18660 [nupC] + FFU37_18650 [nupA] + FFU37_18655 [nupB] (relation type not given).

[Genes]
* modA (FFU37_08140): molybdate ABC transporter substrate-binding protein [K02020]
* modB (FFU37_08135): molybdate ABC transporter permease subunit [K02018]
* FFU37_08130: ATP-binding cassette domain-containing protein [K02017; EC 7.3.2.5]
* FFU37_00255: ATP-binding cassette domain-containing protein [K05776]
* FFU37_04980: ABC transporter substrate-binding protein [K02012]
* FFU37_07050: extracellular solute-binding protein [K02012]
* FFU37_13370: Fe(3+) ABC transporter substrate-binding protein [K02012]
* FFU37_07055: iron ABC transporter permease [K02011]
* FFU37_13365: iron ABC transporter permease [K02011]
* FFU37_07060: ABC transporter ATP-binding protein [K02010; EC 7.2.2.7]
* FFU37_13360: ABC transporter ATP-binding protein [K02010; EC 7.2.2.7]
* FFU37_06725: ABC transporter ATP-binding protein [K10111; EC 7.5.2.-]
* FFU37_06710: sugar ABC transporter substrate-binding protein [K10227]
* FFU37_06715: sugar ABC transporter permease [K10228]
* FFU37_06720: carbohydrate ABC transporter permease [K10229]
* FFU37_01525: toluene tolerance protein [K07323]
* FFU37_09275: ABC transporter substrate-binding protein [K07323]
* mlaD (FFU37_01520): outer membrane lipid asymmetry maintenance protein MlaD [K02067]
* mlaE (FFU37_01515): lipid asymmetry maintenance ABC transporter permease subunit MlaE [K02066]
* FFU37_01530: STAS domain-containing protein [K07122]
* FFU37_01510: ATP-binding cassette domain-containing protein [K02065]
* FFU37_18665: BMP family ABC transporter substrate-binding protein [K07335]
* FFU37_18655: ABC transporter permease [K23535]
* FFU37_18660: ABC transporter permease [K23536]
* FFU37_18650: ABC transporter ATP-binding protein [K23537]
* pstS (FFU37_12010): phosphate ABC transporter substrate-binding protein PstS family protein [K02040]
* FFU37_13760: ABC transporter permease subunit [K02037]
* pstA (FFU37_13755): phosphate ABC transporter permease PstA [K02038]
* FFU37_13750: phosphate ABC transporter ATP-binding protein [K02036; EC 7.3.2.1]
* FFU37_03805: ABC transporter substrate-binding protein [K19226]
* FFU37_03800: ABC transporter permease [K19227]
* FFU37_03795: ABC transporter permease subunit [K19228]
* FFU37_03790: ATP-binding cassette domain-containing protein [K19229]
* FFU37_03785: ATP-binding cassette domain-containing protein [K19230]
* FFU37_12775: cobalamin-binding protein [K06858]
* FFU37_07135: ABC transporter permease [K09696]
* FFU37_07140: ATP-binding cassette domain-containing protein [K09697; EC 7.2.2.4]
* FFU37_06075: lipoprotein-releasing ABC transporter permease subunit [K09808]
* FFU37_06085: lipoprotein-releasing ABC transporter permease subunit [K09808]
* lolD (FFU37_06080): lipoprotein-releasing ABC transporter ATP-binding protein LolD [K09810; EC 7.6.2.-]
* ccmD (FFU37_03370): heme exporter protein CcmD [K02196]
* FFU37_03365: heme ABC transporter permease [K02195]
* ccmB (FFU37_03360): heme exporter protein CcmB [K02194]
* ccmA (FFU37_03355): cytochrome c biogenesis heme-transporting ATPase CcmA [K02193; EC 7.6.2.5]
* lptF (FFU37_12250): LPS export ABC transporter permease LptF [K07091]
* lptG (FFU37_12245): LPS export ABC transporter permease LptG [K11720]
* lptB (FFU37_01480): LPS export ABC transporter ATP-binding protein [K06861; EC 7.5.2.5]
* ftsX (FFU37_13525): cell division protein FtsX [K09811]
* ftsE (FFU37_13530): cell division ATP-binding protein FtsE [K09812]
* msbA (FFU37_07310): lipid A export permease/ATP-binding protein MsbA [K11085; EC 7.5.2.6]
* FFU37_14075: peptidase domain-containing ABC transporter [K13409]
* FFU37_05970: ABC transporter ATP-binding protein/permease [K24821]
* FFU37_07540: ABC transporter ATP-binding protein [K18893]
* FFU37_03050: type I secretion system permease/ATPase [K12541]
* cydC (FFU37_03950): thiol reductant ABC exporter subunit CydC [K16012]
* cydD (FFU37_03955): thiol reductant ABC exporter subunit CydD [K16013]
